A KEGG organism pathway
Organism: Klebsiella terrigena (Prokaryotes > Bacteria > Enterobacteria > Klebsiella)
The steps and any description are KEGG's general ones. This genome's genes are matched to them by orthology.

[Reaction sequence 1 (genes listed for only part of it)]
(1) Sulfur-carrier protein => Adenylyl-[sulfur-carrier protein]. Sulfur-carrier protein + ATP <=> Adenylyl-[sulfur-carrier protein] + Diphosphate (R07459, EC 2.7.7.73). Catalysed by sulfur carrier protein ThiS adenylyltransferase: thiF_2 (NCTC13098_06934).
(2) Adenylyl-[sulfur-carrier protein] => Thiocarboxy-[sulfur-carrier protein]. [Enzyme]-S-sulfanylcysteine + Adenylyl-[sulfur-carrier protein] + Reduced acceptor <=> AMP + Thiocarboxy-[sulfur-carrier protein] + [Enzyme]-cysteine + Acceptor (R07461, EC 2.8.1.4). Catalysed by tRNA uracil 4-sulfurtransferase: thiI_1 (NCTC13098_05813), thiI_3 (NCTC13098_05815).
(3) New starting compound: L-Tyrosine => Iminoglycine. L-Tyrosine + S-Adenosyl-L-methionine + Reduced acceptor <=> Iminoglycine + 4-Cresol + 5'-Deoxyadenosine + L-Methionine + Acceptor (R10246, EC 4.1.99.19). Catalysed by 2-iminoacetate synthase: thiH_1 (NCTC13098_06937), thiH_2 (NCTC13098_06938).
(4) 1-Deoxy-D-xylulose 5-phosphate + Iminoglycine + Thiocarboxy-[sulfur-carrier protein] => 2-[(2R,5Z)-2-Carboxy-4-methylthiazol-5(2H)-ylidene]ethyl phosphate. 1-Deoxy-D-xylulose 5-phosphate + Iminoglycine + Thiocarboxy-[sulfur-carrier protein] <=> 2-[(2R,5Z)-2-Carboxy-4-methylthiazol-5(2H)-ylidene]ethyl phosphate + Sulfur-carrier protein + 2 H2O (R10247, EC 2.8.1.10). Catalysed by thiazole synthase: thiG (NCTC13098_06936).
(5) 2-[(2R,5Z)-2-Carboxy-4-methylthiazol-5(2H)-ylidene]ethyl phosphate => 2-(2-Carboxy-4-methylthiazol-5-yl)ethyl phosphate. Reaction R09977. No gene is listed for this step.
(6) New starting compound: Aminoimidazole ribotide => 4-Amino-2-methyl-5-(phosphooxymethyl)pyrimidine. Aminoimidazole ribotide + S-Adenosyl-L-methionine <=> 4-Amino-2-methyl-5-(phosphooxymethyl)pyrimidine + 5'-Deoxyadenosine + L-Methionine + Formate + CO (R03472, EC 4.1.99.17). Catalysed by phosphomethylpyrimidine synthase: thiC (NCTC13098_06932).
(7) 4-Amino-2-methyl-5-(phosphooxymethyl)pyrimidine => 4-Amino-5-hydroxymethyl-2-methylpyrimidine diphosphate. ATP + 4-Amino-2-methyl-5-(phosphooxymethyl)pyrimidine <=> ADP + 4-Amino-5-hydroxymethyl-2-methylpyrimidine diphosphate (R04509, EC 2.7.4.7). Catalysed by hydroxymethylpyrimidine/phosphomethylpyrimidine kinase: thiD (NCTC13098_02215).
(8) 4-Amino-5-hydroxymethyl-2-methylpyrimidine diphosphate + 2-(2-Carboxy-4-methylthiazol-5-yl)ethyl phosphate => Thiamin monophosphate. 4-Amino-5-hydroxymethyl-2-methylpyrimidine diphosphate + 2-(2-Carboxy-4-methylthiazol-5-yl)ethyl phosphate <=> Thiamin monophosphate + Diphosphate + CO2 (R10712, EC 2.5.1.3). Catalysed by thiamine-phosphate pyrophosphorylase: thiE (NCTC13098_06933).
(9) Thiamin monophosphate => Thiamin diphosphate. ATP + Thiamin monophosphate <=> ADP + Thiamin diphosphate (R00617, EC 2.7.4.16). Catalysed by thiamine-monophosphate kinase: thiL (NCTC13098_05821).

[Reaction sequence 2]
(1) 5-(2-Hydroxyethyl)-4-methylthiazole => 4-Methyl-5-(2-phosphooxyethyl)thiazole. ATP + 5-(2-Hydroxyethyl)-4-methylthiazole <=> ADP + 4-Methyl-5-(2-phosphooxyethyl)thiazole (R04448, EC 2.7.1.50). Catalysed by hydroxyethylthiazole kinase: thiM (NCTC13098_02214).
(2) New starting compound: 4-Amino-5-hydroxymethyl-2-methylpyrimidine => 4-Amino-2-methyl-5-(phosphooxymethyl)pyrimidine. ATP + 4-Amino-5-hydroxymethyl-2-methylpyrimidine <=> ADP + 4-Amino-2-methyl-5-(phosphooxymethyl)pyrimidine (R03471, EC 2.7.1.49). Catalysed by hydroxymethylpyrimidine/phosphomethylpyrimidine kinase: thiD.
(3) 4-Amino-2-methyl-5-(phosphooxymethyl)pyrimidine => 4-Amino-5-hydroxymethyl-2-methylpyrimidine diphosphate. Reaction R04509 (thiD), as in step 7 of reaction sequence 1.
(4) 4-Amino-5-hydroxymethyl-2-methylpyrimidine diphosphate + 4-Methyl-5-(2-phosphooxyethyl)thiazole => Thiamin monophosphate. 4-Amino-5-hydroxymethyl-2-methylpyrimidine diphosphate + 4-Methyl-5-(2-phosphooxyethyl)thiazole <=> Diphosphate + Thiamin monophosphate (R03223, EC 2.5.1.3). Catalysed by thiamine-phosphate pyrophosphorylase: thiE.

[Further reactions]
* Thiamin monophosphate => Thiamine. Thiamin monophosphate + H2O <=> Thiamine + Orthophosphate (R02135, EC 3.1.3.1, 3.1.3.100). Catalysed by alkaline phosphatase: phoA (NCTC13098_05871); ribosome biogenesis GTPase / thiamine phosphate phosphatase: rsgA (NCTC13098_06724).
* Thiamin diphosphate => Thiamin monophosphate. Thiamin diphosphate + H2O <=> Thiamin monophosphate + Orthophosphate (R00615, EC 3.6.1.-). Catalysed by ribosome biogenesis GTPase / thiamine phosphate phosphatase: rsgA.
* Thiamin diphosphate => Thiamin triphosphate. Thiamin diphosphate + ADP <=> Thiamin triphosphate + AMP (R11319, EC 2.7.4.3). Catalysed by adenylate kinase: adk (NCTC13098_05713).
* Thiamine => 4-Amino-5-hydroxymethyl-2-methylpyrimidine + 5-(2-Hydroxyethyl)-4-methylthiazole. Thiamine + H2O <=> 4-Amino-5-hydroxymethyl-2-methylpyrimidine + 5-(2-Hydroxyethyl)-4-methylthiazole + H+ (R02133, EC 3.5.99.2). Catalysed by thiaminase (transcriptional activator TenA): tenA (NCTC13098_03722).
* Thiamine => Thiamin monophosphate. ATP + Thiamine <=> ADP + Thiamin monophosphate (R02134, EC 2.7.1.89). Catalysed by thiamine kinase: thiK (NCTC13098_04440).
* 4-Amino-5-aminomethyl-2-methylpyrimidine => 4-Amino-5-hydroxymethyl-2-methylpyrimidine. 4-Amino-5-aminomethyl-2-methylpyrimidine + H2O <=> 4-Amino-5-hydroxymethyl-2-methylpyrimidine + Ammonia (R09993, EC 3.5.99.2). Catalysed by thiaminase (transcriptional activator TenA): tenA.
* D-Glyceraldehyde 3-phosphate + Pyruvate => 1-Deoxy-D-xylulose 5-phosphate. Pyruvate + D-Glyceraldehyde 3-phosphate <=> 1-Deoxy-D-xylulose 5-phosphate + CO2 (R05636, EC 2.2.1.7). Catalysed by 1-deoxy-D-xylulose-5-phosphate synthase: dxs_4 (NCTC13098_05817).
* [Enzyme]-cysteine + L-Cysteine => [Enzyme]-S-sulfanylcysteine. [Enzyme]-cysteine + L-Cysteine <=> [Enzyme]-S-sulfanylcysteine + L-Alanine (R07460, EC 2.8.1.7). Catalysed by cysteine desulfurase: iscS (NCTC13098_01740), nifS (NCTC13098_03593).

The pathway described above: Thiamine metabolism - Klebsiella terrigena
KEGG pathway rtg00730
Class: Metabolism > Metabolism of cofactors and vitamins

[Modules complete in this genome]
* Thiamine biosynthesis, prokaryotes, AIR (+ DXP/tyrosine) => TMP/TPP (M00127)
* Thiamine salvage pathway, HMP/HET => TMP (M00899)
